# Sulfoquinovose metabolism - Bacillus cereus biovar anthracis CI
KEGG pathway bal00566
Organism: Bacillus cereus biovar anthracis CI (Prokaryotes > Bacteria > Bacilli > Bacillus)
Projected from a reference pathway through KEGG orthologs, so not all of it need apply to this organism.

## Reactions
(2S)-3-Sulfolactaldehyde => (S)-3-Sulfolactate. (2S)-3-Sulfolactaldehyde + NADP+ + H2O <=> (S)-3-Sulfolactate + NADPH + H+ (R11678, EC 1.2.1.97). Catalysed by 3-sulfolactaldehyde dehydrogenase: gabD (BACI_c22510).
Links (2S)-3-Sulfolactaldehyde and (S)-3-Sulfolactate. (2S)-3-Sulfolactaldehyde + NAD+ + H2O <=> (S)-3-Sulfolactate + NADH + H+ (R11677, EC 1.2.1.97). Catalysed by 3-sulfolactaldehyde dehydrogenase: gabD.
(2R)-3-Sulfolactate <=> 3-Sulfopyruvate. (2R)-3-Sulfolactate + NAD+ <=> 3-Sulfopyruvate + NADH + H+ (R07136, EC 1.1.1.37). Catalysed by malate dehydrogenase: mdh1 (BACI_c45840).
